Polypeptide chain elongation in Botryobasidium botryosum FD-172 SS1

Class: Protein biosynthesis. Proteins placed by automatic annotation (unreviewed entries).

Member. Genes: BOTBODRAFT_28957 (A0A067N345)
  ATP + H2O = ADP + phosphate + H(+) [RHEA:13065]
Other members. Genes: MEF1 (BOTBODRAFT_105891, A0A067N0W7)
